One subsystem of EMBL GEMs Zimmermannella alba NBRC 15616, a genome-scale metabolic model of Zimmermannella alba NBRC 15616: 13 reactions and 14 genes.
The model file names no subsystems; reactions are grouped by the subsystem or pathway that their identifiers have in BiGG, VMH, KEGG or MetaCyc, so a group may be only a fragment of its pathway.

- L-Aspartate + ATP ⇌ 4-Phospho-L-aspartate + ADP in the cytosol. Aspartate kinase (EC 2.7.2.4), encoded by WP_066082256.1.
- L-Aspartate 4-semialdehyde + Nicotinamide adenine dinucleotide phosphate + Phosphate ⇌ 4-Phospho-L-aspartate + H+ + Nicotinamide adenine dinucleotide phosphate - reduced in the cytosol. Aspartate-semialdehyde dehydrogenase (EC 1.2.1.11), encoded by WP_066082252.1.
- L-Homoserine + Nicotinamide adenine dinucleotide phosphate ⇌ L-Aspartate 4-semialdehyde + H+ + Nicotinamide adenine dinucleotide phosphate - reduced in the cytosol. Homoserine dehydrogenase (NADPH) (EC 1.1.1.3), encoded by WP_066078524.1.
- L-Aspartate 4-semialdehyde + Pyruvate → 2,3-Dihydrodipicolinate + H+ + 2 H2O in the cytosol. Dihydrodipicolinate synthase, encoded by WP_066081529.1.
- 2,3-Dihydrodipicolinate + H+ + Nicotinamide adenine dinucleotide phosphate - reduced → Nicotinamide adenine dinucleotide phosphate + 2,3,4,5-Tetrahydrodipicolinate in the cytosol. Dihydrodipicolinate reductase (NADPH) (EC 1.3.1.26), encoded by WP_066078678.1.
- H2O + Succinyl-CoA + 2,3,4,5-Tetrahydrodipicolinate → Coenzyme A + N-Succinyl-2-L-amino-6-oxoheptanedioate in the cytosol. Tetrahydrodipicolinate succinylase (EC 2.3.1.117), encoded by WP_066078230.1.
- 2-Oxoglutarate + N-Succinyl-LL-2,6-diaminoheptanedioate ⇌ L-Glutamate + N-Succinyl-2-L-amino-6-oxoheptanedioate in the cytosol. Succinyldiaminopimelate transaminase (EC 2.6.1.17), encoded by WP_066078227.1.
- ATP + L-Homoserine → ADP + H+ + O-Phospho-L-homoserine in the cytosol. Homoserine kinase (EC 2.7.1.39), encoded by WP_066078529.1.
- H2O + O-Phospho-L-homoserine → Phosphate + L-Threonine in the cytosol. Threonine synthase (EC 4.2.3.1), encoded by WP_066078526.1.
- H2O + N-Succinyl-LL-2,6-diaminoheptanedioate → LL-2,6-Diaminoheptanedioate + Succinate in the cytosol. Succinyl-diaminopimelate desuccinylase (EC 3.5.1.18), encoded by WP_066079267.1 or WP_066080759.1.
- LL-2,6-Diaminoheptanedioate ⇌ Meso-2,6-Diaminoheptanedioate in the cytosol. Diaminopimelate epimerase (EC 5.1.1.7), encoded by WP_066081479.1.
- Meso-2,6-Diaminoheptanedioate + H+ → CO2 + L-Lysine in the cytosol. Diaminopimelate decarboxylase (EC 4.1.1.20), encoded by WP_066078522.1.
- H+ + L-Lysine → 1,5-Diaminopentane + CO2 in the cytosol. Lysine decarboxylase (EC 4.1.1.18), encoded by WP_066077966.1.

Subsystem: Threonine and Lysine Metabolism